Organism: Oryza sativa ssp. japonica
Source: MapMan bin assignment (PLAZA 5.0)

Medium-chain acyl-ACP synthetase (1):
LOC4334764

MapMan bin: Lipid metabolism > fatty acid biosynthesis > plastidial fatty acid synthase (ptFAS) system > elongation of exogenous fatty acid chains
Identifier: 5.1.4.6
Parent bin: Lipid metabolism > fatty acid biosynthesis > plastidial fatty acid synthase (ptFAS) system
Child terms with annotated genes: Lipid metabolism > fatty acid biosynthesis > plastidial fatty acid synthase (ptFAS) system > elongation of exogenous fatty acid chains > medium-chain acyl-ACP synthetase (1)
